Organism: Gimesia fumaroli. Proteins placed by automatic annotation (unreviewed entries).

Member: UDP-glucose 4-epimerase (EC 5.1.3.2). Genes: galE (Enr17x_30110, A0A518ICY5)
  UDP-alpha-D-glucose = UDP-alpha-D-galactose [RHEA:22168]

Pathway: galactose metabolism (carbohydrate metabolism) in Gimesia fumaroli.
